MapMan bin: Photosynthesis > photophosphorylation > cytochrome b6/f complex > component PetD/IV
Species: Physcomitrium patens
Database: MapMan bin assignment (MapMan store resource 542)
Identifier: 1.1.2.4
Parent bin: Photosynthesis > photophosphorylation > cytochrome b6/f complex

Genes assigned to this bin (2):
- q6yxr5|petd_phypa
- pp3c21_5670v3.1
